# Lipid metabolism > lipid degradation > fatty acid degradation > glyoxylate cycle > citrate synthase

Organism: Cucumis sativus L.
Source: MapMan bin assignment (PLAZA 5.0)

Genes assigned to this bin (1):
- CsaV3_6G015630

Identifier: 5.7.3.6.1
Parent bin: Lipid metabolism > lipid degradation > fatty acid degradation > glyoxylate cycle
